Organism: Quercus lobata
Source: ValleyoakCyc enzyme list, placed on PMN pathways by enzyme name (computationally predicted pathway/genome database)

Steps:
1. prenyl diphosphate + 3-methylbut-3-en-1-yl diphosphate => geranyl diphosphate + diphosphate (EC 2.5.1.1)
   enzyme: geranyl diphosphate synthase, encoded by QL05P055167, QL05P066721

Genes (2): GPS1, QL05P066721

The pathway described above is: geranyl diphosphate biosynthesis

Identifier: PWY-5122
Synonyms: GPP biosynthesis
Pathway class: All-trans Polyprenyl Diphosphate Biosynthesis
Linked pathways: 3-methylbut-3-en-1-yl diphosphate -> methylerythritol phosphate pathway I
Evidence in the reference record: experimental

Summary (from the reference record of this pathway):
General Information: geranyl diphosphate (geranyl pyrophosphate, GPP) is the universal precursor of several classes of compounds, including the monoterpenes, a diverse group of compounds crucial for numerous biological roles. In plants monoterpenes are involved in defence against herbivores and pathogens, allelopathic interactions and pollination. Monoterpenes are also amongst the most important constituents of flavorings and fragrances for human consumption and can serve as therapeutic agents in human medicine (for review see [PMID 11069698]). GPP is produced by geranyl pyrophosphate synthases which catalyze the condensation of 3-methylbut-3-en-1-yl diphosphate (isopentenyl pyrophosphate, IPP) with prenyl diphosphate (dimethylallyl pyrophosphate, DMAPP) following a head-to-tail mechanism. In plants GPP is synthesized in plastids; IPP and DMAPP originate from the methylerythritol phosphate pathway I.
